Dimethylallyl diphosphate biosynthesis in Cutibacterium porci

Class: Isoprenoid biosynthesis. Proteins placed by automatic annotation (unreviewed entries).

Sub-pathway: dimethylallyl diphosphate from (2E)-4-hydroxy-3-methylbutenyl diphosphate
Step 1 of 1: 4-hydroxy-3-methylbut-2-enyl diphosphate reductase (EC 1.17.7.4). Genes: ispH (FYJ43_12005, A0A7K0J9S2)
  dimethylallyl diphosphate + 2 oxidized [2Fe-2S]-[ferredoxin] + H2O = (2E)-4-hydroxy-3-methylbut-2-enyl diphosphate + 2 reduced [2Fe-2S]-[ferredoxin] + 2 H(+) [RHEA:24825]
  isopentenyl diphosphate + 2 oxidized [2Fe-2S]-[ferredoxin] + H2O = (2E)-4-hydroxy-3-methylbut-2-enyl diphosphate + 2 reduced [2Fe-2S]-[ferredoxin] + 2 H(+) [RHEA:24488]

Sub-pathway: dimethylallyl diphosphate from isopentenyl diphosphate
Step 1 of 1: isopentenyl-diphosphate Delta-isomerase (EC 5.3.3.2). Genes: idi (FYJ43_09955, A0A7K0J8R3)
  isopentenyl diphosphate = dimethylallyl diphosphate [RHEA:23284]
